Organism: Homo sapiens

Components:
- ADIPOQ (Adiponectin, UniProt Q15848)
- OLFML2A (Olfactomedin-like protein 2A, UniProt Q68BL7)
- C1QTNF4 (Complement C1q tumor necrosis factor-related protein 4, UniProt Q9BXJ3)

hu.MAP: huMAP3_15207.1
Evidence: machine learning method evidence used in automatic assertion (ECO:0008004)

Complex: Predicted complex ADIPOQ-C1QTNF4-OLFML2A
Complex Portal accession: CPX-14227